RNA biosynthesis > RNA polymerase III-dependent transcription > TFIIIe transcription factor complex > component RPC82
Digitaria exilis, MapMan bin assignment (PLAZA 5.0)

Identifier: 15.4.5.1
Parent bin: RNA biosynthesis > RNA polymerase III-dependent transcription > TFIIIe transcription factor complex

Genes assigned to this bin (2):
- Dexi5A01G0023310
- Dexi5B01G0023580
